Protein ubiquitination in Alternaria atra

Class: Protein modification. Proteins placed by automatic annotation (unreviewed entries).

Other members. Genes: ALTATR162_LOCUS1959 (A0A8J2HXC8), ALTATR162_LOCUS3662 (A0A8J2I0J7), ALTATR162_LOCUS6228 (A0A8J2I1G8), ALTATR162_LOCUS6338 (A0A8J2I2P8), ALTATR162_LOCUS10476 (A0A8J2I7F6), ALTATR162_LOCUS5399 (A0A8J2I846), ALTATR162_LOCUS10042 (A0A8J2I8V3), ALTATR162_LOCUS8444 (A0A8J2IAC5), ALTATR162_LOCUS11206 (A0A8J2IAU8), ALTATR162_LOCUS11764 (A0A8J2IBL8), ALTATR162_LOCUS11817 (A0A8J2IC80), ALTATR162_LOCUS9876 (A0A8J2IIW1), ALTATR162_LOCUS296 (A0A8J2N024), ALTATR162_LOCUS9407 (A0A8J2N3N0), ALTATR162_LOCUS9333 (A0A8J2N5B6), ALTATR162_LOCUS5793 (A0A8J2N6C1), ALTATR162_LOCUS6957 (A0A8J2N770)
